# Solute transport > channels > VIC superfamily

Organism: Pisum sativum
Source: MapMan bin assignment (PLAZA 5.0)

Solute transport > channels > VIC superfamily > voltage-gated calcium cation channel (TPC) (1):
- Psat5g272320

Solute transport > channels > VIC superfamily > voltage-gated potassium cation channel (AKT/SKOR/GORK) (9):
- Psat1g221960
- Psat1g221320
- Psat2g046200
- Psat1g190480
- Psat0s3343g0080
- Psat5g025720
- Psat0s3462g0080
- Psat4g142960
- Psat6g030040

Solute transport > channels > VIC superfamily > voltage-gated potassium cation channel (TPK/KCO) (6):
Psat7g091400 Psat4g002480 Psat5g307800 Psat2g016120 Psat2g007800 Psat3g017000

Solute transport > channels > VIC superfamily > cyclic nucleotide-gated cation channel (CNGC) (19):
- Psat0s2056g0040
- Psat0s2403g0240
- Psat0s3419g0040
- Psat0s397g0040
- Psat1g025040
- Psat1g025240
- Psat1g123040
- Psat3g002720
- Psat3g006200
- Psat3g198400
- Psat4g160640
- Psat5g025160
- Psat5g077720
- Psat5g083400
- Psat5g247160
- Psat5g280480
- Psat6g039400
- Psat6g071760
- Psat7g262920

Solute transport > channels > VIC superfamily > cation channel (DMI1) (3):
- Psat6g113560
- Psat3g000200
- Psat1g222280

Identifier: 24.3.2
Parent bin: Solute transport > channels
Child terms with annotated genes: Solute transport > channels > VIC superfamily > voltage-gated calcium cation channel (TPC) (1); Solute transport > channels > VIC superfamily > voltage-gated potassium cation channel (AKT/SKOR/GORK) (9); Solute transport > channels > VIC superfamily > voltage-gated potassium cation channel (TPK/KCO) (6); Solute transport > channels > VIC superfamily > cyclic nucleotide-gated cation channel (CNGC) (19); Solute transport > channels > VIC superfamily > cation channel (DMI1) (3)
